Two-component system - Megasphaera massiliensis
KEGG pathway mmax02020
Organism: Megasphaera massiliensis (Prokaryotes > Bacteria > other Bacillota > Megasphaera)
The steps and any description are KEGG's general ones. This genome's genes are matched to them by orthology.
Class: Environmental Information Processing > Signal transduction

Interactions and regulation (reference wiring, genes placed by orthology):
Key: -> activation, -| inhibition, => induced expression, =| repressed expression, --- binding, -+- dissociation, ..> indirect effect, -/- lost interaction, ... state change.
Orthophosphate is linked to LCQ47_05215 [phoR] (relation type not given)
LCQ47_05215 [phoR] -> LCQ47_05220 [phoB1]/LCQ47_07935 [phoB1] (phosphorylation)
LCQ47_05220 [phoB1]/LCQ47_07935 [phoB1] => LCQ47_08745 [ALP]
D-Glucose 6-phosphate is linked to LCQ47_08695 [uhpC] (relation type not given)
rpoN => LCQ47_00910 [pilA]
LCQ47_09805 [arlS] -> LCQ47_09810 [arlR] (phosphorylation)

Genes:
LCQ47_05215: histidine kinase [K07636; EC 2.7.13.3]
LCQ47_05220: response regulator transcription factor [K07658]
LCQ47_07935: response regulator transcription factor [K07658]
LCQ47_08745: alkaline phosphatase [K01077; EC 3.1.3.1]
LCQ47_05210: phosphate ABC transporter substrate-binding protein [K02040]
LCQ47_04310: trypsin-like peptidase domain-containing protein [K04771; EC 3.4.21.107]
LCQ47_07660: efflux RND transporter periplasmic adaptor subunit [K07799]
dnaA (LCQ47_07810): chromosomal replication initiator protein DnaA [K02313]
LCQ47_09805: sensor histidine kinase [K18940; EC 2.7.13.3]
LCQ47_09810: response regulator transcription factor [K18941]
LCQ47_11600: NADP-dependent malic enzyme [K00027; EC 1.1.1.38]
LCQ47_05610: LytTR family DNA-binding domain-containing protein [K07705]
LCQ47_07860: OFA family MFS transporter [K08177]
LCQ47_08695: MFS transporter [K07783]
LCQ47_09320: P-II family nitrogen regulator [K04751]
LCQ47_02125: glutamine synthetase [K01915; EC 6.3.1.2]
LCQ47_04540: acetyl-CoA C-acetyltransferase [K00626; EC 2.3.1.9]
LCQ47_04545: acetyl-CoA C-acetyltransferase [K00626; EC 2.3.1.9]
rpoN (LCQ47_07400): RNA polymerase factor sigma-54 [K03092]
LCQ47_00910: prepilin-type N-terminal cleavage/methylation domain-containing protein [K02650]
LCQ47_08765: TRAP transporter substrate-binding protein [K11688]
LCQ47_08770: TRAP transporter small permease subunit [K11689]
LCQ47_08775: TRAP transporter large permease [K11690]
LCQ47_09920: TolC family protein [K12340]
LCQ47_11100: low molecular weight phosphotyrosine protein phosphatase [K25307; EC 3.1.3.48]
wecB (LCQ47_02095): UDP-N-acetylglucosamine 2-epimerase (non-hydrolyzing) [K01791; EC 5.1.3.14]
